# Chromatin organisation > post-translational histone modification > histone lysine methylation > class-I histone methyltransferase activities > PRC2 histone methylation complex > associated protein factors > PRC2-VRN-interacting factor (VIN3/VEL)

Organism: Triticum turgidum
Source: MapMan bin assignment (PLAZA 5.0)

Genes assigned to this bin (7):
TRITD1Bv1G043220, TRITD5Av1G054110, TRITD6Av1G040660, TRITD6Bv1G052970, TRITD1Av1G046070, TRITD7Av1G233000, TRITD5Bv1G049100

Identifier: 12.3.3.2.1.2.2
Parent bin: Chromatin organisation > post-translational histone modification > histone lysine methylation > class-I histone methyltransferase activities > PRC2 histone methylation complex > associated protein factors
